Organism: Burkholderia seminalis. Proteins placed by automatic annotation (unreviewed entries).

Other members. Genes: DT99_017430 (A0A8A8DAJ4)

Pathway: lacto-N-neotetraose biosynthesis (glycan metabolism) in Burkholderia seminalis.
